Nicotinate and nicotinamide metabolism - Mycoplasma miroungirhinis
KEGG pathway mmio00760
Organism: Mycoplasma miroungirhinis (Prokaryotes > Bacteria > Mycoplasmatota > Mycoplasma)
Genes are placed on KEGG's reference pathway by orthology. The organism may not use every step.
Only part of this genome's gene assignments is listed here.
Class: Metabolism > Metabolism of cofactors and vitamins

Reactions:
Deamino-NAD+ => NAD+. ATP + Deamino-NAD+ + Ammonia <=> AMP + Diphosphate + NAD+ (R00189, EC 6.3.1.5). Catalysed by NAD+ synthase: nadE (HLA92_01760).
Nicotinate D-ribonucleotide <=> Nicotinate. Nicotinate D-ribonucleotide + Diphosphate + ADP + Orthophosphate <=> Nicotinate + 5-Phospho-alpha-D-ribose 1-diphosphate + ATP + H2O + H+ (R01724, EC 6.3.4.21). Catalysed by nicotinate phosphoribosyltransferase: HLA92_02835.
Nicotinate D-ribonucleoside <=> Nicotinate. Nicotinate D-ribonucleoside + Orthophosphate <=> Nicotinate + alpha-D-Ribose 1-phosphate + H+ (R02295, EC 2.4.2.1). Catalysed by purine-nucleoside phosphorylase: deoD (HLA92_01285).
Nicotinamide-beta-riboside <=> Nicotinamide. Nicotinamide-beta-riboside + Orthophosphate <=> Nicotinamide + alpha-D-Ribose 1-phosphate (R02294, EC 2.4.2.1). Catalysed by purine-nucleoside phosphorylase: deoD.
